Pathway: Taurine and hypotaurine metabolism - Rickettsia japonica
KEGG pathway rja00430
Organism: Rickettsia japonica (Prokaryotes > Bacteria > Alphaproteobacteria > Rickettsia)
Projected from a reference pathway through KEGG orthologs, so not all of it need apply to this organism.
Class: Metabolism > Metabolism of other amino acids

Reactions
- Acetyl-CoA <=> Acetyl phosphate. Acetyl-CoA + Orthophosphate <=> CoA + Acetyl phosphate (R00230, EC 2.3.1.8). Catalysed by phosphate acetyltransferase: RJP_0113.
- L-Glutamate => 2-Oxoglutarate. L-Glutamate + NAD+ + H2O <=> 2-Oxoglutarate + Ammonia + NADH + H+ (R00243, EC 1.4.1.2). Catalysed by glutamate dehydrogenase: RJP_0867.
